Organism: Candidatus Gullanella endobia, genome GCF_900048035.1 (Gammaproteobacteria); 6 of 9 orthologous groups of one pathway present.

- SecA, Preprotein translocase subunit SecA (COG0653): FVIR_RS02370 (WP_067498505.1, 904 aa)
- SecE, Preprotein translocase subunit SecE (COG0690): FVIR_RS00185 (WP_067497392.1, 127 aa)
- SecG, Protein translocase subunit SecG (COG1314): FVIR_RS01205 (WP_067497910.1, 110 aa)
- SecY, Preprotein translocase subunit SecY (COG0201): FVIR_RS01735 (WP_067498180.1, 441 aa)
- Srp, Signal recognition particle GTPase Srp/Ffh (COG0541): FVIR_RS01005 (WP_067497802.1, 455 aa)
- YidC, Membrane protein insertase Oxa1/YidC/SpoIIIJ (COG0706): FVIR_RS01435 (WP_067498024.1, 546 aa)
Not found in this genome: SecB (COG1952), FtsY (COG0552), Oxa1 (COG1422)

Pathway or system: Sec pathway.
